KBase model GCF_000024165.1: D-Glutamine and D-glutamate metabolism
Organism: Candidatus Accumulibacter phosphatis
3 reactions and 3 genes.
The model file names no subsystems; reactions are grouped by the subsystem or pathway that their identifiers have in BiGG, VMH, KEGG or MetaCyc, so a group may be only a fragment of its pathway.

reaction | equation | compartment | EC | gene rule | PMID
rxn02286_c0: UDP-N-acetylmuramate:L-alanine ligase (ADP-forming) | ATP + L-Alanine + UDP-MurNAc → ADP + Phosphate + H+ + UDP-N-acetylmuramoyl-L-alanine | cytosol | 6.3.2.8 | CAP2UW1_RS02855 | -
rxn02008_c0: UDP-N-acetylmuramoyl-L-alanine:D-glutamate ligase(ADP-forming) | ATP + D-Glutamate + UDP-N-acetylmuramoyl-L-alanine → ADP + Phosphate + H+ + UDP-N-acetylmuramoyl-L-alanyl-D-glutamate | cytosol | 6.3.2.9 | CAP2UW1_RS02870 | -
rxn00193_c0: glutamate racemase | L-Glutamate ⇌ D-Glutamate | cytosol | 5.1.1.3 | CAP2UW1_RS18655 | -